# Multi-process regulation > phosphatidylinositol and inositol phosphate system > biosynthesis > lyso-phosphatidylinositol acyltransferase (LPIAT)

Organism: Tarenaya hassleriana
Source: MapMan bin assignment (PLAZA 5.0)

Genes assigned to this bin (1):
- THA.LOC104818717

Identifier: 27.5.1.2
Parent bin: Multi-process regulation > phosphatidylinositol and inositol phosphate system > biosynthesis
